# Pyrimidine metabolism - Cydia strobilella (spruce-seed moth)
KEGG pathway cstb00240
Organism: Cydia strobilella (spruce-seed moth) (Eukaryotes > Animals > Insects > Lepidoptera)
The steps and any description are KEGG's general ones. This genome's genes are matched to them by orthology.
Class: Metabolism > Nucleotide metabolism

## Pyrimidine degradation, uracil => beta-alanine, thymine => 3-aminoisobutanoate (module M00046, complete in this genome)
(1) Uracil <=> 5,6-Dihydrouracil. 5,6-Dihydrouracil + NADP+ <=> Uracil + NADPH + H+ (R00978, EC 1.3.1.2). Catalysed by dihydropyrimidine dehydrogenase (NADP+): su(r) (134744423).
(2) 5,6-Dihydrouracil <=> 3-Ureidopropionate. 5,6-Dihydrouracil + H2O <=> 3-Ureidopropionate (R02269, EC 3.5.2.2). Catalysed by dihydropyrimidinase: CRMP (134751409).
(3) 3-Ureidopropionate => beta-Alanine. 3-Ureidopropionate + H2O <=> beta-Alanine + CO2 + Ammonia (R00905, EC 3.5.1.6). Catalysed by beta-ureidopropionase: 134748754, 134748820, 134748869.
(4) New starting compound: Thymine <=> (R)-5,6-Dihydrothymine. (R)-5,6-Dihydrothymine + NADP+ <=> Thymine + NADPH + H+ (R01415, EC 1.3.1.2). Catalysed by dihydropyrimidine dehydrogenase (NADP+): su(r).
(5) (R)-5,6-Dihydrothymine <=> (R)-3-Ureidoisobutyrate. (R)-5,6-Dihydrothymine + H2O <=> (R)-3-Ureidoisobutyrate (R03055, EC 3.5.2.2). Catalysed by dihydropyrimidinase: CRMP.
(6) (R)-3-Ureidoisobutyrate => (R)-3-Amino-2-methylpropanoate. (R)-3-Ureidoisobutyrate + H2O <=> (R)-3-Amino-2-methylpropanoate + CO2 + Ammonia (R04666, EC 3.5.1.6). Catalysed by beta-ureidopropionase: 134748754, 134748820, 134748869.

## Pyrimidine deoxyribonucleotide biosynthesis, UDP => dTTP (module M00938, complete in this genome)
(1) UDP => dUDP. dUDP + Thioredoxin disulfide + H2O <=> Thioredoxin + UDP (R02018, EC 1.17.4.1). Catalysed by ribonucleoside-diphosphate reductase subunit M1: RnrL (134744661); ribonucleoside-diphosphate reductase subunit M2: RnrS (134756142).
(2) dUDP <=> dUTP. ATP + dUDP <=> ADP + dUTP (R02331, EC 2.7.4.6). Catalysed by nucleoside-diphosphate kinase: 134746405, awd (134754020), nmdyn-D7 (134755779), 134756205.
(3) dUTP => dUMP. dUTP + H2O <=> dUMP + Diphosphate (R02100, EC 3.6.1.23). Catalysed by dUTP diphosphatase: dUTPase (134740418).
(4) dUMP => dTMP. dUMP + 5,10-Methylenetetrahydrofolate <=> Dihydrofolate + dTMP (R02101, EC 2.1.1.45). Catalysed by thymidylate synthase: Tyms (134741384).
(5) dTMP => dTDP. ATP + dTMP <=> ADP + dTDP (R02094, EC 2.7.4.9). Catalysed by dTMP kinase: 134743859.
(6) dTDP <=> dTTP. ATP + dTDP <=> ADP + dTTP (R02093, EC 2.7.4.6). Catalysed by nucleoside-diphosphate kinase: 134746405, awd, nmdyn-D7, 134756205.

## Pyrimidine ribonucleotide biosynthesis, UMP => UDP/UTP,CDP/CTP (module M00052, complete in this genome)
(1) UMP <=> UDP. ATP + UMP <=> ADP + UDP (R00158, EC 2.7.4.14). Catalysed by UMP-CMP kinase: Dak1 (134749268).
(2) UDP <=> UTP. ATP + UDP <=> ADP + UTP (R00156, EC 2.7.4.6). Catalysed by nucleoside-diphosphate kinase: 134746405, awd, nmdyn-D7, 134756205.
(3) UTP => CTP. ATP + UTP + Ammonia <=> ADP + Orthophosphate + CTP (R00571, EC 6.3.4.2). Catalysed by CTP synthase: Ctps (134743735). Alternatively: ATP + UTP + L-Glutamine + H2O <=> ADP + Orthophosphate + CTP + L-Glutamate (R00573, EC 6.3.4.2). Catalysed by CTP synthase: Ctps.
(4) CTP <=> CDP. ATP + CDP <=> ADP + CTP (R00570, EC 2.7.4.6). Catalysed by nucleoside-diphosphate kinase: 134746405, awd, nmdyn-D7, 134756205.

## Deoxyribonucleotide biosynthesis, ADP/GDP/CDP/UDP => dATP/dGTP/dCTP/dUTP (module M00053, complete in this genome)
(1) ADP => dADP. dADP + Thioredoxin disulfide + H2O <=> Thioredoxin + ADP (R02017, EC 1.17.4.1). Catalysed by ribonucleoside-diphosphate reductase subunit M1: RnrL; ribonucleoside-diphosphate reductase subunit M2: RnrS.
(2) dADP => dATP. ATP + dADP <=> ADP + dATP (R01137, EC 2.7.4.6). Catalysed by nucleoside-diphosphate kinase: 134746405, awd, nmdyn-D7, 134756205.
(3) New starting compound: GDP => dGDP. dGDP + Thioredoxin disulfide + H2O <=> GDP + Thioredoxin (R02019, EC 1.17.4.1). Catalysed by ribonucleoside-diphosphate reductase subunit M1: RnrL; ribonucleoside-diphosphate reductase subunit M2: RnrS.
(4) dGDP => dGTP. ATP + dGDP <=> ADP + dGTP (R01857, EC 2.7.4.6). Catalysed by nucleoside-diphosphate kinase: 134746405, awd, nmdyn-D7, 134756205.
(5) New starting compound: CDP => dCDP. dCDP + Thioredoxin disulfide + H2O <=> Thioredoxin + CDP (R02024, EC 1.17.4.1). Catalysed by ribonucleoside-diphosphate reductase subunit M1: RnrL; ribonucleoside-diphosphate reductase subunit M2: RnrS.
(6) dCDP <=> dCTP. ATP + dCDP <=> ADP + dCTP (R02326, EC 2.7.4.6). Catalysed by nucleoside-diphosphate kinase: 134746405, awd, nmdyn-D7, 134756205.
(7) New starting compound: UDP => dUDP. Reaction R02018 (RnrL, RnrS), as in step 1 of module M00938.
(8) dUDP <=> dUTP. Reaction R02331 (134746405, awd, nmdyn-D7, 134756205), as in step 2 of module M00938.

## De novo pyrimidine biosynthesis, glutamine (+ PRPP) => UMP (module M00051, partly present)
(1) L-Glutamine => Carbamoyl phosphate. 2 ATP + L-Glutamine + HCO3- + H2O <=> 2 ADP + Orthophosphate + L-Glutamate + Carbamoyl phosphate (R00575, EC 6.3.5.5). Catalysed by carbamoyl-phosphate synthase / aspartate carbamoyltransferase / dihydroorotase: rudimentary (134742103).
(2) Carbamoyl phosphate => N-Carbamoyl-L-aspartate. Carbamoyl phosphate + L-Aspartate <=> Orthophosphate + N-Carbamoyl-L-aspartate (R01397, EC 2.1.3.2). Catalysed by carbamoyl-phosphate synthase / aspartate carbamoyltransferase / dihydroorotase: rudimentary.
(3) N-Carbamoyl-L-aspartate <=> (S)-Dihydroorotate. (S)-Dihydroorotate + H2O <=> N-Carbamoyl-L-aspartate (R01993, EC 3.5.2.3). Catalysed by carbamoyl-phosphate synthase / aspartate carbamoyltransferase / dihydroorotase: rudimentary.
(4) (S)-Dihydroorotate <=> Orotate. (S)-Dihydroorotate + Quinone <=> Orotate + Hydroquinone (R01868, EC 1.3.5.2). Catalysed by dihydroorotate dehydrogenase: Dhod (134744625).
(5) Orotate + 5-Phospho-alpha-D-ribose 1-diphosphate <=> Orotidine 5'-phosphate. Orotidine 5'-phosphate + Diphosphate <=> Orotate + 5-Phospho-alpha-D-ribose 1-diphosphate (R01870, EC 2.4.2.10). Catalysed by uridine monophosphate synthetase: r-l (134744029).
(6) Orotidine 5'-phosphate => UMP. Orotidine 5'-phosphate <=> UMP + CO2 (R00965, EC 4.1.1.23). Catalysed by uridine monophosphate synthetase: r-l.

## Further reactions
UMP => Uridine. UMP + H2O <=> Uridine + Orthophosphate (R00963, EC 3.1.3.5). Catalysed by 5'-nucleotidase: Nt5b (134744567), 134750922.
Uridine => UMP. ATP + Uridine <=> ADP + UMP (R00964, EC 2.7.1.48). Catalysed by uridine kinase: l(2)k01209 (134745613), Uck (134755194).
Uracil <=> Pseudouridine 5'-phosphate. Uracil + D-Ribose 5-phosphate <=> Pseudouridine 5'-phosphate + H2O (R01055, EC 4.2.1.70). Catalysed by pseudouridylate synthase / pseudouridine kinase: 134754840.
Uridine => UMP. UTP + Uridine <=> UDP + UMP (R00967). Catalysed by uridine kinase: l(2)k01209, Uck.
Uridine => UMP. GTP + Uridine <=> GDP + UMP (R00968, EC 2.7.1.48). Catalysed by uridine kinase: l(2)k01209, Uck.
Uridine => UMP. ITP + Uridine <=> IDP + UMP (R00970). Catalysed by uridine kinase: l(2)k01209, Uck.
Uridine <=> Uracil. Uridine + Orthophosphate <=> Uracil + alpha-D-Ribose 1-phosphate (R01876, EC 2.4.2.3). Catalysed by uridine phosphorylase: 134744301, 134754213.
Uridine => UMP. dGTP + Uridine <=> dGDP + UMP (R01880). Catalysed by uridine kinase: l(2)k01209, Uck.
Uridine => UMP. dTTP + Uridine <=> dTDP + UMP (R02097). Catalysed by uridine kinase: l(2)k01209, Uck.
Uridine => UMP. dCTP + Uridine <=> dCDP + UMP (R02327). Catalysed by uridine kinase: l(2)k01209, Uck.
Uridine => UMP. dUTP + Uridine <=> dUDP + UMP (R02332). Catalysed by uridine kinase: l(2)k01209, Uck.
UDP => UMP. UDP + H2O <=> UMP + Orthophosphate (R00155, EC 3.6.1.6). Catalysed by ectonucleoside triphosphate diphosphohydrolase 5/6: NTPase (134750068); soluble calcium-activated nucleotidase 1: 134744403.
dUMP => dUDP. ATP + dUMP <=> ADP + dUDP (R02098, EC 2.7.4.9). Catalysed by dTMP kinase: 134743859.
dUMP => Deoxyuridine. dUMP + H2O <=> Deoxyuridine + Orthophosphate (R02102, EC 3.1.3.5, 3.1.3.89). Catalysed by 5'-nucleotidase: Nt5b, 134750922; 5'-deoxynucleotidase: 134755727.
Deoxyuridine => dUMP. ATP + Deoxyuridine <=> ADP + dUMP (R02099, EC 2.7.1.145). Catalysed by deoxynucleoside kinase: 134744489, 134756081.
Deoxyuridine <=> Uracil. Deoxyuridine + Orthophosphate <=> Uracil + 2-Deoxy-D-ribose 1-phosphate (R02484, EC 2.4.2.3). Catalysed by uridine phosphorylase: 134744301, 134754213.
dTMP => Thymidine. dTMP + H2O <=> Thymidine + Orthophosphate (R01569, EC 3.1.3.5, 3.1.3.89). Catalysed by 5'-nucleotidase: Nt5b, 134750922; 5'-deoxynucleotidase: 134755727.
Thymidine => dTMP. ATP + Thymidine <=> ADP + dTMP (R01567, EC 2.7.1.145). Catalysed by deoxynucleoside kinase: 134744489, 134756081.
Cytidine => CMP. ATP + Cytidine <=> ADP + CMP (R00513, EC 2.7.1.48). Catalysed by uridine kinase: l(2)k01209, Uck.
CMP => Cytidine. CMP + H2O <=> Cytidine + Orthophosphate (R00511, EC 3.1.3.5, 3.1.3.91). Catalysed by 5'-nucleotidase: Nt5b, 134750922; 7-methylguanosine nucleotidase: cN-IIIB (134741693).
Cytidine => CMP. UTP + Cytidine <=> UDP + CMP (R00516). Catalysed by uridine kinase: l(2)k01209, Uck.
CMP <=> CDP. ATP + CMP <=> ADP + CDP (R00512, EC 2.7.4.14). Catalysed by UMP-CMP kinase: Dak1.
dCMP => dUMP. dCMP + H2O <=> dUMP + Ammonia (R01663, EC 3.5.4.12). Catalysed by dCMP deaminase: 134747283.
dCMP => Deoxycytidine. dCMP + H2O <=> Deoxycytidine + Orthophosphate (R01664, EC 3.1.3.5, 3.1.3.89). Catalysed by 5'-nucleotidase: Nt5b, 134750922; 5'-deoxynucleotidase: 134755727.
Deoxycytidine => dCMP. ATP + Deoxycytidine <=> ADP + dCMP (R01666, EC 2.7.1.145). Catalysed by deoxynucleoside kinase: 134744489, 134756081.
dCMP <=> dCDP. ATP + dCMP <=> ADP + dCDP (R01665, EC 2.7.4.14). Catalysed by UMP-CMP kinase: Dak1.
2'-Deoxy-5-hydroxymethylcytidine-5'-diphosphate => 2'-Deoxy-5-hydroxymethylcytidine-5'-triphosphate. 2'-Deoxy-5-hydroxymethylcytidine-5'-diphosphate + ATP <=> 2'-Deoxy-5-hydroxymethylcytidine-5'-triphosphate + ADP (R00139, EC 2.7.4.6). Catalysed by nucleoside-diphosphate kinase: 134746405, awd, nmdyn-D7, 134756205.
Deoxycytidine => Deoxyuridine. Deoxycytidine + H2O <=> Deoxyuridine + Ammonia (R02485, EC 3.5.4.5). Catalysed by cytidine deaminase: 134746515.
Cytidine => CMP. GTP + Cytidine <=> GDP + CMP (R00517, EC 2.7.1.48). Catalysed by uridine kinase: l(2)k01209, Uck.
Cytidine => CMP. dATP + Cytidine <=> dADP + CMP (R01548). Catalysed by uridine kinase: l(2)k01209, Uck.
Cytidine => Uridine. Cytidine + H2O <=> Uridine + Ammonia (R01878, EC 3.5.4.5). Catalysed by cytidine deaminase: 134746515.
Cytidine => CMP. dGTP + Cytidine <=> dGDP + CMP (R02091). Catalysed by uridine kinase: l(2)k01209, Uck.
Cytidine => CMP. dCTP + Cytidine <=> dCDP + CMP (R02371). Catalysed by uridine kinase: l(2)k01209, Uck.
Cytidine => CMP. dUTP + Cytidine <=> dUDP + CMP (R02372). Catalysed by uridine kinase: l(2)k01209, Uck.
P1,P4-Bis(5'-uridyl) tetraphosphate => UTP. P1,P4-Bis(5'-uridyl) tetraphosphate + H2O <=> UTP + UMP (R00969, EC 3.6.1.17). Catalysed by bis(5'-nucleosidyl)-tetraphosphatase: Apf (134749261).
Pseudouridine => Pseudouridine 5'-phosphate. ATP + Pseudouridine <=> ADP + Pseudouridine 5'-phosphate (R03315, EC 2.7.1.83). Catalysed by pseudouridylate synthase / pseudouridine kinase: 134754840.

## Modules complete in this genome
Pyrimidine degradation, uracil => beta-alanine, thymine => 3-aminoisobutanoate (M00046)
Pyrimidine ribonucleotide biosynthesis, UMP => UDP/UTP,CDP/CTP (M00052)
Deoxyribonucleotide biosynthesis, ADP/GDP/CDP/UDP => dATP/dGTP/dCTP/dUTP (M00053)
Pyrimidine deoxyribonucleotide biosynthesis, UDP => dTTP (M00938)
